Organism: Lucilia cuprina. Proteins placed by automatic annotation (unreviewed entries).

Other members. Genes: FF38_09511 (A0A0L0CD32)

Pathway: prostaglandin biosynthesis (lipid metabolism) in Lucilia cuprina.
